Oxidative Phosphorylation in Ignicoccus hospitalis KIN4/I
Subsystem of KBase model GCF_000017945.1, a genome-scale metabolic model of Ignicoccus hospitalis KIN4/I. It holds 17 reactions and 13 genes.
The model file names no subsystems; reactions are grouped by the subsystem or pathway that their identifiers have in BiGG, VMH, KEGG or MetaCyc, so a group may be only a fragment of its pathway.

1. quinone reductase (rxn08977_c0), EC 1.6.5.2, 1.6.99.6
   NADPH + H+ + Ubiquinone-8 => NADP + Ubiquinol-8  (cytosol)
   Genes: IGNI_RS05895

2. hydrogenase (ubiquinone-8: 2 protons) (rxn10118_c0), EC 1.18.99.1
   2 H+ [cytosol] + H2 [cytosol] + Ubiquinone-8 [cytosol] => 2 H+ [extracellular space] + Ubiquinol-8 [cytosol]
   Genes: IGNI_RS07075 and IGNI_RS07080

3. succinate dehyrdogenase (rxn10126_c0)
   FADH2 + Ubiquinone-8 => FAD + H+ + Ubiquinol-8  (cytosol)
   Genes: IGNI_RS01425 and IGNI_RS02310

4. quinone reductase (rxn08976_c0), EC 1.6.5.2, 1.6.5.3
   NADH + H+ + 2-Demethylmenaquinone 8 => NAD + 2-Demethylmenaquinol 8  (cytosol)
   Genes: IGNI_RS00365

5. NADH dehydrogenase (demethylmenaquinone-8 & 2.8 protons) (rxn10124_c0), EC 1.6.5.3
   NADH [cytosol] + 3.8 H+ [cytosol] + 2-Demethylmenaquinone 8 [cytosol] <=> NAD [cytosol] + 2.8 H+ [extracellular space] + 2-Demethylmenaquinol 8 [cytosol]
   Genes: IGNI_RS03485 or IGNI_RS05895

6. Hydrogenase (Demethylmenaquinone-8: 2 protons) (rxn10117_c0), EC 1.18.99.1
   2 H+ [cytosol] + H2 [cytosol] + 2-Demethylmenaquinone 8 [cytosol] <=> 2 H+ [extracellular space] + 2-Demethylmenaquinol 8 [cytosol]
   Genes: IGNI_RS07075 and IGNI_RS07080

7. lactate oxidation (rxn08792_c0), EC 1.1.2.3
   L-Lactate + Ubiquinone-8 => Pyruvate + Ubiquinol-8  (cytosol)
   Genes: IGNI_RS06500

8. quinone reductase (rxn08979_c0), EC 1.6.5.2, 1.6.99.6
   NADPH + H+ + 2-Demethylmenaquinone 8 => NADP + 2-Demethylmenaquinol 8  (cytosol)
   Genes: IGNI_RS05895

9. formate dehydrogenase (quinone-8: 2 protons) (rxn10114_c0), EC 1.2.2.1
   Formate [cytosol] + 3 H+ [cytosol] + Ubiquinone-8 [cytosol] => CO2 [cytosol] + 2 H+ [extracellular space] + Ubiquinol-8 [cytosol]
   Genes: IGNI_RS05665

10. Nitrate reductase (Ubiquinol-8) (rxn10120_c0), EC 1.7.99.4
   2 H+ [cytosol] + Nitrate [cytosol] + Ubiquinol-8 [cytosol] => H2O [cytosol] + 2 H+ [extracellular space] + Nitrite [cytosol] + Ubiquinone-8 [cytosol]
   Genes: IGNI_RS07145 or (IGNI_RS07140 and IGNI_RS07135)

11. Nitrate reductase (Menaquinol-8) (rxn10121_c0)
   2 H+ [cytosol] + Nitrate [cytosol] + Menaquinol 8 [cytosol] <=> H2O [cytosol] + 2 H+ [extracellular space] + Nitrite [cytosol] + Menaquinone 8 [cytosol]
   Genes: IGNI_RS07145

12. NADH dehydrogenase (menaquinone-8 & 0 protons) (rxn08971_c0), EC 1.6.5.3
   NADH + H+ + Menaquinone 8 => NAD + Menaquinol 8  (cytosol)
   Genes: IGNI_RS00365

13. cytochrome oxidase bd (menaquinol-8: 2 protons) (rxn10806_c0)
   0.5 O2 [cytosol] + 2 H+ [cytosol] + Menaquinol 8 [cytosol] => H2O [cytosol] + 2 H+ [extracellular space] + Menaquinone 8 [cytosol]
   Genes: IGNI_RS02175

14. NADH dehydrogenase (menaquinone-8 & 2 protons) (rxn10123_c0), EC 1.6.5.3
   NADH [cytosol] + 3 H+ [cytosol] + Menaquinone 8 [cytosol] => NAD [cytosol] + 2 H+ [extracellular space] + Menaquinol 8 [cytosol]
   Genes: IGNI_RS03485 or IGNI_RS05895

15. NADPH Quinone Reductase (Menaquinone-8) (rxn08978_c0), EC 1.6.99.6
   NADPH + H+ + Menaquinone 8 => NADP + Menaquinol 8  (cytosol)
   Genes: IGNI_RS05895

16. L-Lactate dehydrogenase (menaquinone) (rxn08793_c0), EC 1.1.2.3
   L-Lactate + Menaquinone 8 => Pyruvate + Menaquinol 8  (cytosol)
   Genes: IGNI_RS06500

17. Hydrogenase (menaquinone8: 2 protons) (rxn10119_c0), EC 1.18.99.1
   2 H+ [cytosol] + H2 [cytosol] + Menaquinone 8 [cytosol] => 2 H+ [extracellular space] + Menaquinol 8 [cytosol]
   Genes: IGNI_RS07075 and IGNI_RS07080